Organism: Citrus clementina
Source: MapMan bin assignment (PLAZA 5.0)

UDP-N-acetylmuramic acid formation (3):
Ciclev10023335m.g, LOC18038132, LOC18046786

UDP-N-acetylmuramic acid pentapeptide formation (5):
- LOC18031689 (UDP-N-acetylmuramoylalanine--D-glutamate ligase)
- LOC18032393 (UDP-N-acetylmuramate--L-alanine ligase)
- LOC18039684 (D-alanine--D-alanine ligase)
- LOC18043208 (UDP-N-acetylmuramoyl-tripeptide--D-alanyl-D-alanine ligase)
- LOC18048651 (UDP-N-acetylmuramoyl-L-alanyl-D-glutamate--2,6-diaminopimelate ligase MurE homolog, chloroplastic)

GlcNAc:UDP-N-acetylmuramic acid pentapeptide-PP-undecaprenol formation (2):
LOC18050708, LOC18049220

Cross-linking (1):
LOC18041966

MapMan bin: Cell cycle organisation > organelle division > plastid division > peptidoglycan system
Identifier: 13.6.1.8
Parent bin: Cell cycle organisation > organelle division > plastid division
Child terms with annotated genes: Cell cycle organisation > organelle division > plastid division > peptidoglycan system > UDP-N-acetylmuramic acid formation (3); Cell cycle organisation > organelle division > plastid division > peptidoglycan system > UDP-N-acetylmuramic acid pentapeptide formation (5); Cell cycle organisation > organelle division > plastid division > peptidoglycan system > GlcNAc:UDP-N-acetylmuramic acid pentapeptide-PP-undecaprenol formation (2); Cell cycle organisation > organelle division > plastid division > peptidoglycan system > peptidoglycan cross-linking (1)
